# Pentose phosphate pathway - Lentibacillus amyloliquefaciens
KEGG pathway lao00030
Organism: Lentibacillus amyloliquefaciens (Prokaryotes > Bacteria > Bacilli > Lentibacillus)
The steps and any description are KEGG's general ones. This genome's genes are matched to them by orthology.
Class: Metabolism > Carbohydrate metabolism

[Pentose phosphate pathway, non-oxidative phase, fructose-6P => ribose-5P (module M00007, complete in this genome)]
(1) D-Fructose 6-phosphate + D-Glyceraldehyde 3-phosphate <=> D-Erythrose 4-phosphate + D-Xylulose 5-phosphate (R01067, EC 2.2.1.1). Catalysed by transketolase: AOX59_04050, AOX59_16175.
(2) D-Erythrose 4-phosphate + D-Fructose 6-phosphate <=> Sedoheptulose 7-phosphate + D-Glyceraldehyde 3-phosphate. Sedoheptulose 7-phosphate + D-Glyceraldehyde 3-phosphate <=> D-Erythrose 4-phosphate + D-Fructose 6-phosphate (R08575, EC 2.2.1.2). Catalysed by transaldolase: AOX59_15595.
(3) Sedoheptulose 7-phosphate + D-Glyceraldehyde 3-phosphate <=> D-Ribose 5-phosphate + D-Xylulose 5-phosphate (R01641, EC 2.2.1.1). Catalysed by transketolase: AOX59_04050, AOX59_16175.
(4) D-Xylulose 5-phosphate <=> D-Ribulose 5-phosphate. D-Ribulose 5-phosphate <=> D-Xylulose 5-phosphate (R01529, EC 5.1.3.1). Catalysed by ribulose-phosphate 3-epimerase: AOX59_01695, AOX59_10605.
(5) D-Ribulose 5-phosphate <=> D-Ribose 5-phosphate. D-Ribose 5-phosphate <=> D-Ribulose 5-phosphate (R01056, EC 5.3.1.6). Catalysed by ribose 5-phosphate isomerase A: AOX59_17900; ribose 5-phosphate isomerase B: AOX59_16810, AOX59_15660.

[Pentose phosphate pathway (Pentose phosphate cycle) (module M00004, partly present)]
(1) beta-D-Glucose 6-phosphate => D-Glucono-1,5-lactone 6-phosphate. Reaction R02736 or R10907. No gene is listed for this step.
(2) D-Glucono-1,5-lactone 6-phosphate => 6-Phospho-D-gluconate. Reaction R02035. No gene is listed for this step.
(3) 6-Phospho-D-gluconate => D-Ribulose 5-phosphate. 6-Phospho-D-gluconate + NADP+ <=> D-Ribulose 5-phosphate + CO2 + NADPH + H+ (R01528, EC 1.1.1.44). Catalysed by 6-phosphogluconate dehydrogenase: AOX59_16735. Alternatively: 6-Phospho-D-gluconate + NAD+ <=> D-Ribulose 5-phosphate + CO2 + NADH + H+ (R10221, EC 1.1.1.343). Catalysed by 6-phosphogluconate dehydrogenase: AOX59_16735.
(4) D-Ribulose 5-phosphate <=> D-Xylulose 5-phosphate. Reaction R01529 (AOX59_01695, AOX59_10605), as in step 4 of module M00007.
(5) From the product of step 3: D-Ribulose 5-phosphate <=> D-Ribose 5-phosphate. Reaction R01056 (AOX59_17900, AOX59_16810, AOX59_15660), as in step 5 of module M00007.
(6) D-Ribose 5-phosphate + D-Xylulose 5-phosphate <=> Sedoheptulose 7-phosphate + D-Glyceraldehyde 3-phosphate. Reaction R01641 (AOX59_04050, AOX59_16175), as in step 3 of module M00007.
(7) Sedoheptulose 7-phosphate + D-Glyceraldehyde 3-phosphate <=> D-Erythrose 4-phosphate + D-Fructose 6-phosphate. Reaction R08575 (AOX59_15595), as in step 2 of module M00007.
(8) D-Erythrose 4-phosphate + D-Xylulose 5-phosphate <=> D-Fructose 6-phosphate + D-Glyceraldehyde 3-phosphate. Reaction R01067 (AOX59_04050, AOX59_16175), as in step 1 of module M00007.
(9) D-Fructose 6-phosphate <=> alpha-D-Glucose 6-phosphate. alpha-D-Glucose 6-phosphate <=> D-Fructose 6-phosphate (R13199, EC 5.3.1.9). Catalysed by glucose-6-phosphate isomerase: AOX59_00595.
(10) alpha-D-Glucose 6-phosphate <=> beta-D-Glucose 6-phosphate (R02739, EC 5.3.1.9). Catalysed by glucose-6-phosphate isomerase: AOX59_00595.

[Further reactions]
- D-Fructose 6-phosphate => D-Fructose 1,6-bisphosphate. ATP + D-Fructose 6-phosphate <=> ADP + D-Fructose 1,6-bisphosphate (R00756, EC 2.7.1.11). Catalysed by 6-phosphofructokinase 1: AOX59_06815; ATP-dependent phosphofructokinase / diphosphate-dependent phosphofructokinase: AOX59_17145.
- D-Fructose 1,6-bisphosphate <=> D-Glyceraldehyde 3-phosphate. D-Fructose 1,6-bisphosphate <=> Glycerone phosphate + D-Glyceraldehyde 3-phosphate (R01068, EC 4.1.2.13). Catalysed by fructose-bisphosphate aldolase, class I: AOX59_17205.
- D-Ribose 5-phosphate <=> 5-Phospho-alpha-D-ribose 1-diphosphate. ATP + D-Ribose 5-phosphate <=> AMP + 5-Phospho-alpha-D-ribose 1-diphosphate (R01049, EC 2.7.6.1). Catalysed by ribose-phosphate pyrophosphokinase: AOX59_13220.
- 2-Dehydro-3-deoxy-D-gluconate => 2-Dehydro-3-deoxy-6-phospho-D-gluconate. ATP + 2-Dehydro-3-deoxy-D-gluconate <=> ADP + 2-Dehydro-3-deoxy-6-phospho-D-gluconate (R01541, EC 2.7.1.45). Catalysed by 2-dehydro-3-deoxygluconokinase: AOX59_16745.
- D-Glyceraldehyde 3-phosphate => 3-Phospho-D-glycerate. D-Glyceraldehyde 3-phosphate + NADP+ + H2O <=> 3-Phospho-D-glycerate + NADPH + H+ (R01058, EC 1.2.1.9). Catalysed by glyceraldehyde-3-phosphate dehydrogenase (NADP+): AOX59_16645.
- D-Fructose 6-phosphate <=> D-Fructose 1,6-bisphosphate. Diphosphate + D-Fructose 6-phosphate <=> Orthophosphate + D-Fructose 1,6-bisphosphate (R00764, EC 2.7.1.90). Catalysed by ATP-dependent phosphofructokinase / diphosphate-dependent phosphofructokinase: AOX59_17145.
- D-Fructose 1,6-bisphosphate => D-Fructose 6-phosphate. D-Fructose 1,6-bisphosphate + H2O <=> D-Fructose 6-phosphate + Orthophosphate (R00762, EC 3.1.3.11). Catalysed by fructose-1,6-bisphosphatase II: AOX59_16815, glpX (AOX59_15605).
- alpha-D-Glucose 6-phosphate <=> beta-D-Fructose 6-phosphate (R02740, EC 5.3.1.9). Catalysed by glucose-6-phosphate isomerase: AOX59_00595.
- D-Gluconic acid => 6-Phospho-D-gluconate. ATP + D-Gluconic acid <=> ADP + 6-Phospho-D-gluconate (R01737, EC 2.7.1.12). Catalysed by gluconokinase: AOX59_16740.
- D-Gluconic acid <=> 2-Keto-D-gluconic acid. D-Gluconic acid + NADP+ <=> 2-Keto-D-gluconic acid + NADPH + H+ (R01739, EC 1.1.1.215). Catalysed by glyoxylate/hydroxypyruvate/2-ketogluconate reductase: AOX59_17775.
- D-Ribose <=> D-Ribose 5-phosphate. ATP + D-Ribose <=> ADP + D-Ribose 5-phosphate (R01051, EC 2.7.1.15). Catalysed by ribokinase: AOX59_10600, AOX59_17700.
- alpha-D-Ribose 1-phosphate <=> D-Ribose 5-phosphate (R01057, EC 5.4.2.2, 5.4.2.7). Catalysed by phosphoglucomutase: AOX59_15400; phosphopentomutase: AOX59_04935, AOX59_03970.
- 2-Deoxy-D-ribose 1-phosphate <=> 2-Deoxy-D-ribose 5-phosphate (R02749, EC 5.4.2.7). Catalysed by phosphopentomutase: AOX59_04935, AOX59_03970.
- 2-Deoxy-D-ribose 5-phosphate <=> D-Glyceraldehyde 3-phosphate. 2-Deoxy-D-ribose 5-phosphate <=> D-Glyceraldehyde 3-phosphate + Acetaldehyde (R01066, EC 4.1.2.4). Catalysed by deoxyribose-phosphate aldolase: AOX59_05615, AOX59_16205.
- Deoxyribose <=> 2-Deoxy-D-ribose 5-phosphate. 2-Deoxy-D-ribose 5-phosphate + ADP <=> Deoxyribose + ATP (R02750, EC 2.7.1.15). Catalysed by ribokinase: AOX59_10600, AOX59_17700.

[Modules complete in this genome]
- PRPP biosynthesis, ribose-5P => PRPP (M00005)
- Pentose phosphate pathway, non-oxidative phase, fructose-6P => ribose-5P (M00007)
